One subsystem of EMBL GEMs Tepidibacillus decaturensis Z9, a genome-scale metabolic model of Tepidibacillus decaturensis Z9: 6 reactions and 6 genes.
The model file names no subsystems; reactions are grouped by the subsystem or pathway that their identifiers have in BiGG, VMH, KEGG or MetaCyc, so a group may be only a fragment of its pathway.

reaction | equation | compartment | EC | gene rule | PMID
Nicotinate-mononucleotide adenylyltransferase | ATP + Deamino-NAD+ + L-Glutamine + H2O → AMP + L-Glutamate + H+ + NAD+ + Diphosphate | cytosol | 6.3.5.1 | WP_068723143.1 | -
Nicotinamide ribonucleotide phosphohydrolase | H2O + NMN → Phosphate + N Ribosylnicotinamide C11H15N2O5 | cytosol | 3.1.3.5 | WP_068722482.1 or WP_068722863.1 or WP_068725689.1 | -
Purine nucleoside phosphorylase | Phosphate + N Ribosylnicotinamide C11H15N2O5 ⇌ H+ + Nicotinamide + Alpha-D-Ribose 1-phosphate | cytosol | 2.4.2.1 | WP_068723739.1 or WP_068723742.1 | -
Nucleotide phosphatase | H+ + Nicotinate + Alpha-D-Ribose 1-phosphate → Phosphate + Nicotinate D-ribonucleoside | cytosol | 2.4.2.1 | WP_068723742.1 | -
Nicotinate D-ribonucleotide synthase (ATP) | ATP + Nicotinate D-ribonucleoside → ADP + H+ + Nicotinate D-ribonucleotide | cytosol | 2.7.1.173 | WP_068722482.1 or WP_068722863.1 or WP_068725689.1 | -
5'-nucleotidase | H2O + Nicotinate D-ribonucleotide → Phosphate + Nicotinate D-ribonucleoside | cytosol | 3.1.3.5 | WP_068722863.1 | -

Subsystem: NAD Metabolism